Biotin biosynthesis in Sulfurovum riftiae

Class: Cofactor biosynthesis. Proteins placed by automatic annotation (unreviewed entries).

Sub-pathway: 7,8-diaminononanoate from 8-amino-7-oxononanoate (SAM route)
Step 1 of 1: adenosylmethionine--8-amino-7-oxononanoate transaminase (EC 2.6.1.62). Genes: bioA (AS592_06745, A0A151CGI4)
  (8S)-8-amino-7-oxononanoate + S-adenosyl-L-methionine = S-adenosyl-4-methylsulfanyl-2-oxobutanoate + (7R,8S)-7,8-diammoniononanoate [RHEA:16861]

Sub-pathway: biotin from 7,8-diaminononanoate
Step 1 of 2: dethiobiotin synthase (EC 6.3.3.3). Genes: bioD (AS592_06310, A0A151CGJ6)
  (7R,8S)-7,8-diammoniononanoate + CO2 + ATP = (4R,5S)-dethiobiotin + ADP + phosphate + 3 H(+) [RHEA:15805]
  (7R,8S)-8-amino-7-(carboxyamino)nonanoate + ATP = (4R,5S)-dethiobiotin + ADP + phosphate + H(+) [RHEA:63684]
Step 2 of 2: biotin synthase (EC 2.8.1.6). Genes: bioB (AS592_09190, A0A151CI18)
  (4R,5S)-dethiobiotin + (sulfur carrier)-SH + 2 reduced [2Fe-2S]-[ferredoxin] + 2 S-adenosyl-L-methionine = (sulfur carrier)-H + biotin + 2 5'-deoxyadenosine + 2 L-methionine + 2 oxidized [2Fe-2S]-[ferredoxin] [RHEA:22060]
